Fatty Acid Oxidation (Myristate) (SMP0374777)

Organism: Serratia marcescens subsp. marcescens Db11
Category: Metabolite Pathway / Metabolic
Propagated by homology from SMP0001037

Summary
Fatty acid oxidation is also known as beta-oxidation. Fatty acids are an important energy source because they are anhydrous and can be reduced. Fatty acids are good sources of energy as they yield more energy than carbohydrates. The fatty acid oxidation pathway degrades fatty acids into acetyl-CoA under anaerobic and aerobic conditions. Enzymes of this pathway can process short and long chain fatty acids. The first step in the pathway is the conversion of acyl-CoA to enoyl-CoA. The pathway continues in a cycle, each turn removing two carbon atoms from the input acyl-CoA to produce acetyl-CoA. Each turn also produces NADH.

Reactions among these elements
1. Tetradecanoyl-CoA  + Hydrogen Ion + an oxidized electron-transfer flavoprotein  => Reduced electron-transfer flavoprotein + (2E)-Tetradecenoyl-CoA

Proteins
Fatty acid oxidation complex subunit alpha

Genes in the diagram
paaF, entE, SMDB11_4664, paaJ, fadB, fadJ

Compounds and other labels in the diagram
(2E)-Tetradecenoyl-CoA; 3-Hydroxytetradecanoyl-CoA; 3-Oxoadipyl-CoA; 3-Oxotetradecanoyl-CoA; Acetyl-CoA; Adenosine monophosphate; Adenosine triphosphate; an oxidized electron-transfer flavoprotein ; Coenzyme A; Fatty acid; Hydrogen Ion; Lauroyl-CoA; Myristic acid; NAD; NADH; Reduced electron-transfer flavoprotein; Tetradecanoyl-CoA ; Water